MapMan bin: Vesicle trafficking > endocytic trafficking > ESCRT-mediated sorting > ESCRT-I complex
Species: Phyllostachys edulis
Database: MapMan bin assignment (PLAZA 5.0)
Identifier: 22.4.1.1
Parent bin: Vesicle trafficking > endocytic trafficking > ESCRT-mediated sorting
Child terms with annotated genes: Vesicle trafficking > endocytic trafficking > ESCRT-mediated sorting > ESCRT-I complex > component VPS23 (2); Vesicle trafficking > endocytic trafficking > ESCRT-mediated sorting > ESCRT-I complex > component VPS28 (2); Vesicle trafficking > endocytic trafficking > ESCRT-mediated sorting > ESCRT-I complex > component VPS37 (3); Vesicle trafficking > endocytic trafficking > ESCRT-mediated sorting > ESCRT-I complex > auxiliary VPS23-interacting component SH3P2 (4)

Vesicle trafficking > endocytic trafficking > ESCRT-mediated sorting > ESCRT-I complex > component VPS23 (2):
- PH02Gene27903
- PH02Gene28065

Vesicle trafficking > endocytic trafficking > ESCRT-mediated sorting > ESCRT-I complex > component VPS28 (2):
- PH02Gene17836
- PH02Gene24963

Vesicle trafficking > endocytic trafficking > ESCRT-mediated sorting > ESCRT-I complex > component VPS37 (3):
- PH02Gene15292
- PH02Gene22158
- PH02Gene42933

Vesicle trafficking > endocytic trafficking > ESCRT-mediated sorting > ESCRT-I complex > auxiliary VPS23-interacting component SH3P2 (4):
- PH02Gene02032
- PH02Gene21398
- PH02Gene35511
- PH02Gene36505
